choline biosynthesis III

Organism: Lactuca sativa
Source: LettuceCyc enzyme list, placed on PMN pathways by enzyme name (computationally predicted pathway/genome database)

Identifier: PWY-3561
Pathway class: Choline Biosynthesis
Part of: superpathway of choline biosynthesis
Evidence in the reference record: computational

Summary (from the reference record of this pathway):
General information: Choline is a fundamental metabolite in plants because of its contribution to the synthesis of the membrane phospholipid phosphatidylcholine, which accounts for 40 to 60% of lipids in non-plastid plant membranes [PMID 12215503]. Choline is also a precursor for the formation of glycine betaine (glycine betaine biosynthesis III (plants)) in certain plants such as spinach, where this osmoprotectant is accumulated and confers also tolerance to salinity, drought, and other environmental stresses. In addition choline has been recognized as an essential nutrient for humans [PMID 11481443]. The choline biosynthetic pathway enables plants to decouple choline synthesis from lipid metabolism (Kennedy pathway - diacylglycerol and triacylglycerol biosynthesis) and provides them with the metabolic flexibility to adapt to environmental conditions where large and variable amounts of choline are beneficial for survival [PMID 11461929]. Pathway information: The first step in choline biosynthesis is the direct decarboxylation of serine to ethanolamine [PMID 11461929], which is catalyzed by a serine decarboxylase unique to plants [PMID 14634155]. Ethanolamine is widely recognized as the entrance compound to choline biosynthesis. The pathway variant displayed (nucleotide pathway) represents the biosynthetic route as found in diverse plant families. The synthesis of choline from ethanolamine may take place at three parallel pathways, where three consecutive N-methylation steps are carried out either on free-bases, phospho-bases [PMID 10799484], phosphatidyl-bases [PMID 11481443] or a mixture of the latter. The synthesis of intermediates on both the phospho-base and phosphatidyl-base level includes the nucleotide pathway via CDP-phosphoaminoalcohol and the methylation pathway. However, it has been pointed out that the synthesis of phosphatidylethanolamine and phosphatidylcholine is characterized by a high degree of interaction and furcation on the various levels of arising intermediates. Consequently, it has been assumed that the reactions embedded in the nucleotide and methylation pathways may be two characteristics of one overall phosphoaminoalcohol pathway for the formation of phosphatidylcholine in plants. The release of choline from the different pathway levels is also species-specific. Phosphocholine can either be directly dephosphorylated to release choline as observed in spinach [PMID 12232019] or incorporated into phosphatidylcholine with the subsequent release of choline, as in tobacco [PMID 10806254]. The latter reaction has been shown to be specifically catalyzed by phospholipase D (phospholipases) in castor bean [PMID 8051126]. Although a well-defined physiological role of phospholipase D (PLD) still await further research, progress has been made to assign some members of the heterogeneous family of PLD's to distinct cellular functions. The remaining enzymes involved in this pathway, phosphoaminoalcohol cytidylyltransferase and CDP-aminoalcohol phosphotransferase, cover a broader spectrum of substrates. This may be beneficial to process the heterogeneous mixture of possible substrates but it also indicates that the pathway flux is probably controlled more upstream.

Reactions in order:
1. H+ + phosphocholine + CTP => CDP-choline + diphosphate (EC 2.7.7.15; 2.7.7.15-RXN)
   enzyme: CTP:phosphocholine cytidylyltransferase, encoded by LSAT_1_V5_GN_6_15800, LSAT_1_V5_GN_2_60861
2. a 1,2-diacyl-sn-glycerol + CDP-choline => a phosphatidylcholine + CMP + H+ (EC 2.7.8.2; RXN-5781)
   enzyme: diacylglycerol cholinephosphotransferase, encoded by LSAT_1_V5_GN_4_90081, LSAT_1_V5_GN_0_7801, LSAT_1_V5_GN_1_34380, LSAT_1_V5_GN_2_104520
3. a phosphatidylcholine + H2O => a phosphatidate + choline + H+ (EC 3.1.4.4; PHOSCHOL-RXN)
   enzyme: phosphatidylcholine cholineesterase, encoded by LSAT_1_V5_GN_2_6921, LSAT_1_V5_GN_4_37201, LSAT_1_V5_GN_2_108800, LSAT_1_V5_GN_5_95680, LSAT_1_V5_GN_4_143760, LSAT_1_V5_GN_5_102100, LSAT_1_V5_GN_5_132081, LSAT_1_V5_GN_4_90561, LSAT_1_V5_GN_5_95800, LSAT_1_V5_GN_5_171641, LSAT_1_V5_GN_5_133581, LSAT_1_V5_GN_7_11541, LSAT_1_V5_GN_7_52861, LSAT_1_V5_GN_6_76021, LSAT_1_V5_GN_6_89680, LSAT_1_V5_GN_7_6880, LSAT_1_V5_GN_3_4321, LSAT_1_V5_GN_3_135001, LSAT_1_V5_GN_3_21860, LSAT_1_V5_GN_3_4061, LSAT_1_V5_GN_1_44721, LSAT_1_V5_GN_1_33321, LSAT_1_V5_GN_9_21320, LSAT_1_V5_GN_8_28580, LSAT_1_V5_GN_8_82201, LSAT_1_V5_GN_8_84500, LSAT_1_V5_GN_2_75361

Genes (33): LSAT_1_V5_GN_6_15800, LSAT_1_V5_GN_2_60861, LSAT_1_V5_GN_4_90081, LSAT_1_V5_GN_0_7801, LSAT_1_V5_GN_1_34380, LSAT_1_V5_GN_2_104520, LSAT_1_V5_GN_2_6921, LSAT_1_V5_GN_4_37201, LSAT_1_V5_GN_2_108800, LSAT_1_V5_GN_5_95680, LSAT_1_V5_GN_4_143760, LSAT_1_V5_GN_5_102100, LSAT_1_V5_GN_5_132081, LSAT_1_V5_GN_4_90561, LSAT_1_V5_GN_5_95800, LSAT_1_V5_GN_5_171641, LSAT_1_V5_GN_5_133581, LSAT_1_V5_GN_7_11541, LSAT_1_V5_GN_7_52861, LSAT_1_V5_GN_6_76021, LSAT_1_V5_GN_6_89680, LSAT_1_V5_GN_7_6880, LSAT_1_V5_GN_3_4321, LSAT_1_V5_GN_3_135001, LSAT_1_V5_GN_3_21860, LSAT_1_V5_GN_3_4061, LSAT_1_V5_GN_1_44721, LSAT_1_V5_GN_1_33321, LSAT_1_V5_GN_9_21320, LSAT_1_V5_GN_8_28580, LSAT_1_V5_GN_8_82201, LSAT_1_V5_GN_8_84500, LSAT_1_V5_GN_2_75361
